Regulon: C.cajan_42716 targets
Species: Cajanus cajan
Database: PlantRegMap
Method: promoter scan with the factor's binding motif, no further support

Genes with the motif in their promoter (334):
C.cajan_28297, C.cajan_37988, C.cajan_33180, C.cajan_01138, C.cajan_03906, C.cajan_21954, C.cajan_46121, C.cajan_08556, C.cajan_36838, C.cajan_41670, C.cajan_39307, C.cajan_03408, C.cajan_42697, C.cajan_01879, C.cajan_08231, C.cajan_13258, C.cajan_21019, C.cajan_06961, C.cajan_00192, C.cajan_09116, C.cajan_48178, C.cajan_11518, C.cajan_40472, C.cajan_21825, C.cajan_25967,
C.cajan_27534, C.cajan_14543, C.cajan_01092, C.cajan_24149, C.cajan_01560, C.cajan_16306, C.cajan_20324, C.cajan_44902, C.cajan_01214, C.cajan_06779, C.cajan_22124, C.cajan_29550, C.cajan_32344, C.cajan_39341, C.cajan_10403, C.cajan_12733, C.cajan_06057, C.cajan_45872, C.cajan_08456, C.cajan_45593, C.cajan_05406, C.cajan_11190, C.cajan_07991, C.cajan_48665, C.cajan_33591,
C.cajan_22897, C.cajan_00442, C.cajan_31402, C.cajan_31567, C.cajan_26299, C.cajan_27491, C.cajan_13588, C.cajan_24423, C.cajan_05759, C.cajan_38216, C.cajan_12619, C.cajan_16359, C.cajan_20813, C.cajan_45892, C.cajan_07019, C.cajan_27725, C.cajan_31225, C.cajan_04119, C.cajan_13290, C.cajan_25644, C.cajan_12723, C.cajan_16171, C.cajan_44751, C.cajan_43321, C.cajan_12925,
C.cajan_44225, C.cajan_46125, C.cajan_13545, C.cajan_38365, C.cajan_43186, C.cajan_04345, C.cajan_48243, C.cajan_28825, C.cajan_39400, C.cajan_19850, C.cajan_09927, C.cajan_45260, C.cajan_32311, C.cajan_19780, C.cajan_19721, C.cajan_28655, C.cajan_30565, C.cajan_19428, C.cajan_32287, C.cajan_09218, C.cajan_00752, C.cajan_20377, C.cajan_22564, C.cajan_14317, C.cajan_02918,
C.cajan_27041, C.cajan_41832, C.cajan_47929, C.cajan_10940, C.cajan_38367, C.cajan_43576, C.cajan_20849, C.cajan_29121, C.cajan_20128, C.cajan_22448, C.cajan_37093, C.cajan_39607, C.cajan_07058, C.cajan_22523, C.cajan_39098, C.cajan_27047, C.cajan_25219, C.cajan_04961, C.cajan_11789, C.cajan_04066, C.cajan_43039, C.cajan_31915, C.cajan_31446, C.cajan_13678, C.cajan_36252,
C.cajan_03296, C.cajan_22670, C.cajan_14486, C.cajan_41434, C.cajan_10853, C.cajan_12146, C.cajan_21722, C.cajan_32240, C.cajan_14498, C.cajan_00391, C.cajan_45289, C.cajan_21774, C.cajan_21010, C.cajan_45825, C.cajan_35947, C.cajan_31054, C.cajan_23769, C.cajan_19407, C.cajan_16150, C.cajan_37987, C.cajan_28052, C.cajan_40868, C.cajan_30733, C.cajan_38958, C.cajan_19152,
C.cajan_29053, C.cajan_05600, C.cajan_07478, C.cajan_43981, C.cajan_22425, C.cajan_25670, C.cajan_00167, C.cajan_09276, C.cajan_20369, C.cajan_40411, C.cajan_22047, C.cajan_46469, C.cajan_19304, C.cajan_21457, C.cajan_24740, C.cajan_40334, C.cajan_10447, C.cajan_04118, C.cajan_11237, C.cajan_24580, C.cajan_39342, C.cajan_41873, C.cajan_02338, C.cajan_30769, C.cajan_30184,
C.cajan_00028, C.cajan_29081, C.cajan_02778, C.cajan_04325, C.cajan_17266, C.cajan_04143, C.cajan_03420, C.cajan_13085, C.cajan_45911, C.cajan_38959, C.cajan_05727, C.cajan_05268, C.cajan_08478, C.cajan_35376, C.cajan_01749, C.cajan_07252, C.cajan_22481, C.cajan_22958, C.cajan_30608, C.cajan_24630, C.cajan_41980, C.cajan_01548, C.cajan_23969, C.cajan_01363, C.cajan_37876,
C.cajan_39330, C.cajan_32173, C.cajan_28449, C.cajan_43220, C.cajan_42111, C.cajan_10993, C.cajan_37082, C.cajan_22829, C.cajan_02635, C.cajan_27383, C.cajan_40370, C.cajan_12667, C.cajan_03394, C.cajan_42781, C.cajan_43558, C.cajan_13472, C.cajan_41469, C.cajan_33207, C.cajan_12475, C.cajan_40781, C.cajan_13565, C.cajan_29580, C.cajan_31635, C.cajan_43182, C.cajan_04194,
C.cajan_16122, C.cajan_39810, C.cajan_31276, C.cajan_43056, C.cajan_08384, C.cajan_04001, C.cajan_33936, C.cajan_21810, C.cajan_27691, C.cajan_27148, C.cajan_18922, C.cajan_05185, C.cajan_13543, C.cajan_47815, C.cajan_12014, C.cajan_35575, C.cajan_32792, C.cajan_07986, C.cajan_10799, C.cajan_37977, C.cajan_25114, C.cajan_17984, C.cajan_39565, C.cajan_03024, C.cajan_28395,
C.cajan_31496, C.cajan_05072, C.cajan_23648, C.cajan_36867, C.cajan_05852, C.cajan_17762, C.cajan_42053, C.cajan_14913, C.cajan_41340, C.cajan_42627, C.cajan_00457, C.cajan_25552, C.cajan_08437, C.cajan_38877, C.cajan_36976, C.cajan_37242, C.cajan_10631, C.cajan_43785, C.cajan_37047, C.cajan_29496, C.cajan_33272, C.cajan_28676, C.cajan_21628, C.cajan_45966, C.cajan_46662,
C.cajan_40337, C.cajan_08464, C.cajan_02861, C.cajan_02981, C.cajan_04051, C.cajan_07972, C.cajan_38716, C.cajan_31279, C.cajan_37703, C.cajan_13081, C.cajan_15259, C.cajan_05668, C.cajan_34236, C.cajan_37472, C.cajan_16878, C.cajan_14405, C.cajan_27784, C.cajan_21700, C.cajan_16206, C.cajan_41939, C.cajan_40971, C.cajan_32115, C.cajan_22599, C.cajan_02329, C.cajan_05380,
C.cajan_38953, C.cajan_35545, C.cajan_09590, C.cajan_21151, C.cajan_00334, C.cajan_37117, C.cajan_13438, C.cajan_11519, C.cajan_07953, C.cajan_42641, C.cajan_10446, C.cajan_15094, C.cajan_38739, C.cajan_37625, C.cajan_27025, C.cajan_01216, C.cajan_28493, C.cajan_12308, C.cajan_18315, C.cajan_20091, C.cajan_13409, C.cajan_13410, C.cajan_01808, C.cajan_04362, C.cajan_16340,
C.cajan_32972, C.cajan_22948, C.cajan_13875, C.cajan_14713, C.cajan_48218, C.cajan_05874, C.cajan_23740, C.cajan_33748, C.cajan_34564
